# beta-Alanine metabolism - Campylobacter concisus 13826
KEGG pathway cco00410
Organism: Campylobacter concisus 13826 (Prokaryotes > Bacteria > Campylobacterota > Campylobacter)
Projected from a reference pathway through KEGG orthologs, so not all of it need apply to this organism.
Class: Metabolism > Metabolism of other amino acids

Reactions:
- beta-Alanine => Pantothenate. ATP + (R)-Pantoate + beta-Alanine <=> AMP + Diphosphate + Pantothenate (R02473, EC 6.3.2.1). Catalysed by pantoate--beta-alanine ligase: panC (CCC13826_0583).
- L-Aspartate => beta-Alanine. L-Aspartate <=> beta-Alanine + CO2 (R00489, EC 4.1.1.11). Catalysed by aspartate 1-decarboxylase: panD (CCC13826_1739).
- 3-Ureidopropionate <=> beta-Alanine. 3-Ureidopropionate + H2O <=> beta-Alanine + CO2 + Ammonia (R00905, EC 3.5.1.6). Catalysed by beta-ureidopropionase / N-carbamoyl-L-amino-acid hydrolase: CCC13826_0796.
- 3-Aminopropanal => beta-Alanine. 3-Aminopropanal + NAD+ + H2O <=> beta-Alanine + NADH + H+ (R00904, EC 1.2.1.3). Catalysed by aldehyde dehydrogenase (NAD+): aldB (CCC13826_1326).
- 4-Aminobutyraldehyde => 4-Aminobutanoate. 4-Aminobutyraldehyde + NAD+ + H2O <=> 4-Aminobutanoate + NADH + H+ (R02549, EC 1.2.1.3). Catalysed by aldehyde dehydrogenase (NAD+): aldB.
